EMBL GEMs Idiomarina loihiensis L2TR: Cell Envelope Biosynthesis
Organism: Idiomarina loihiensis L2TR
112 reactions and 37 genes.
The model file names no subsystems; reactions are grouped by the subsystem or pathway that their identifiers have in BiGG, VMH, KEGG or MetaCyc, so a group may be only a fragment of its pathway.

1. 3-oxoacyl-[acyl-carrier-protein] reductase (n-C4:0) (3OAR40), EC 1.1.1.100
   Acetoacetyl-ACP + H+ + NADPH ⇌ (3R)-3-Hydroxyacyl-[acyl-carrier protein] + NADP+  (cytosol)
   Genes: IL_RS00425 [WP_011233346_1] or IL_RS04410 [WP_011234117_1] or fabG [WP_011234586_1] or IL_RS07110 [WP_011234632_1]

2. 3-hydroxyacyl-[acyl-carrier-protein] dehydratase (n-C4:0) (3HAD40), EC 4.2.1.58
   (3R)-3-Hydroxyacyl-[acyl-carrier protein] → But-2-enoyl-[acyl-carrier protein] + H2O  (cytosol)
   Genes: fabZ [WP_011234085_1] or fabA [WP_011234533_1]

3. Enoyl-[acyl-carrier-protein] reductase (NADH) (n-C4:0) (EAR40x), EC 2.3.1.-
   But-2-enoyl-[acyl-carrier protein] + H+ + NADH → Butyryl-ACP (n-C4:0ACP) + NAD+  (cytosol)

4. 3-oxoacyl-[acyl-carrier-protein] synthase (n-C6:0) (3OAS60), EC 2.3.1.86
   Butyryl-ACP (n-C4:0ACP) + H+ + Malonyl-[acyl-carrier protein] → 3-Oxohexanoyl-[acyl-carrier protein] + Acyl carrier protein + CO2  (cytosol)
   Genes: IL_RS00710 [WP_011233403_1] or IL_RS00725 [WP_011233406_1] or fabB [WP_011234272_1] or IL_RS09570 [WP_011235096_1]

5. 3-oxoacyl-[acyl-carrier-protein] reductase (n-C6:0) (3OAR60), EC 2.3.1.86
   3-Oxohexanoyl-[acyl-carrier protein] + H+ + NADPH ⇌ (R)-3-Hydroxyhexanoyl-[acyl-carrier protein] + NADP+  (cytosol)
   Genes: IL_RS00425 [WP_011233346_1] or IL_RS04410 [WP_011234117_1] or fabG [WP_011234586_1] or IL_RS07110 [WP_011234632_1]

6. 3-hydroxyacyl-[acyl-carrier-protein] dehydratase (n-C6:0) (3HAD60), EC 4.2.1.59
   (R)-3-Hydroxyhexanoyl-[acyl-carrier protein] → H2O + Trans-Hex-2-enoyl-[acyl-carrier protein]  (cytosol)
   Genes: fabZ [WP_011234085_1] or fabA [WP_011234533_1]

7. Enoyl-[acyl-carrier-protein] reductase (NADPH) (n-C6:0) (EAR60y), EC 2.3.1.86
   H+ + NADPH + Trans-Hex-2-enoyl-[acyl-carrier protein] → Hexanoyl-ACP (n-C6:0ACP) + NADP+  (cytosol)

8. 3-oxoacyl-[acyl-carrier-protein] synthase (n-C8:0) (3OAS80), EC 2.3.1.86
   H+ + Hexanoyl-ACP (n-C6:0ACP) + Malonyl-[acyl-carrier protein] → 3-Oxooctanoyl-[acyl-carrier protein] + Acyl carrier protein + CO2  (cytosol)
   Genes: IL_RS00710 [WP_011233403_1] or IL_RS00725 [WP_011233406_1] or fabB [WP_011234272_1] or IL_RS09570 [WP_011235096_1]

9. 3-oxoacyl-[acyl-carrier-protein] reductase (n-C8:0) (3OAR80), EC 2.3.1.86
   3-Oxooctanoyl-[acyl-carrier protein] + H+ + NADPH ⇌ (R)-3-Hydroxyoctanoyl-[acyl-carrier protein] + NADP+  (cytosol)
   Genes: IL_RS00425 [WP_011233346_1] or IL_RS04410 [WP_011234117_1] or fabG [WP_011234586_1] or IL_RS07110 [WP_011234632_1]

10. 3-hydroxyacyl-[acyl-carrier-protein] dehydratase (n-C8:0) (3HAD80), EC 4.2.1.59
   (R)-3-Hydroxyoctanoyl-[acyl-carrier protein] → H2O + Trans-Oct-2-enoyl-[acyl-carrier protein]  (cytosol)
   Genes: fabZ [WP_011234085_1] or fabA [WP_011234533_1]

11. Enoyl-[acyl-carrier-protein] reductase (NADPH) (n-C8:0) (EAR80y), EC 2.3.1.86
   H+ + NADPH + Trans-Oct-2-enoyl-[acyl-carrier protein] → NADP+ + Octanoyl-ACP (n-C8:0ACP)  (cytosol)

12. 3-oxoacyl-[acyl-carrier-protein] synthase (n-C10:0) (3OAS100), EC 2.3.1.86
   H+ + Malonyl-[acyl-carrier protein] + Octanoyl-ACP (n-C8:0ACP) → 3-Oxodecanoyl-[acyl-carrier protein] + Acyl carrier protein + CO2  (cytosol)
   Genes: IL_RS00710 [WP_011233403_1] or IL_RS00725 [WP_011233406_1] or fabB [WP_011234272_1] or IL_RS09570 [WP_011235096_1]

13. 3-oxoacyl-[acyl-carrier-protein] reductase (n-C10:0) (3OAR100), EC 2.3.1.86
   3-Oxodecanoyl-[acyl-carrier protein] + H+ + NADPH ⇌ (R)-3-Hydroxydecanoyl-[acyl-carrier protein] + NADP+  (cytosol)
   Genes: IL_RS00425 [WP_011233346_1] or IL_RS04410 [WP_011234117_1] or fabG [WP_011234586_1] or IL_RS07110 [WP_011234632_1]

14. 3-hydroxyacyl-[acyl-carrier-protein] dehydratase (n-C10:0) (3HAD100), EC 4.2.1.59
   (R)-3-Hydroxydecanoyl-[acyl-carrier protein] → H2O + Trans-Dec-2-enoyl-[acyl-carrier protein]  (cytosol)
   Genes: fabZ [WP_011234085_1] or fabA [WP_011234533_1]

15. Trans-2-decenoyl-ACP isomerase (T2DECAI)
   Trans-Dec-2-enoyl-[acyl-carrier protein] ⇌ Cis-dec-3-enoyl-[acyl-carrier protein] (n-C10:1)  (cytosol)
   Genes: fabA [WP_011234533_1]

16. 3-oxoacyl-[acyl-carrier-protein] synthase (n-C12:1) (3OAS121), EC 2.3.1.41
   Cis-dec-3-enoyl-[acyl-carrier protein] (n-C10:1) + H+ + Malonyl-[acyl-carrier protein] → 3-oxo-cis-dodec-5-enoyl-[acyl-carrier protein] + Acyl carrier protein + CO2  (cytosol)
   Genes: IL_RS00710 [WP_011233403_1] or IL_RS00725 [WP_011233406_1] or fabB [WP_011234272_1] or IL_RS09570 [WP_011235096_1]

17. 3-oxoacyl-[acyl-carrier-protein] reductase (n-C12:1) (3OAR121), EC 1.1.1.100
   3-oxo-cis-dodec-5-enoyl-[acyl-carrier protein] + H+ + NADPH → (R)-3-hydroxy-cis-dodec-5-enoyl-[acyl-carrier protein] + NADP+  (cytosol)
   Genes: IL_RS00425 [WP_011233346_1] or IL_RS04410 [WP_011234117_1] or fabG [WP_011234586_1] or IL_RS07110 [WP_011234632_1]

18. 3-hydroxyacyl-[acyl-carrier-protein] dehydratase (n-C12:1) (3HAD121), EC 4.2.1.61
   (R)-3-hydroxy-cis-dodec-5-enoyl-[acyl-carrier protein] → H2O + Trans-3-cis-5-dodecenoyl-[acyl-carrier protein]  (cytosol)
   Genes: fabZ [WP_011234085_1] or fabA [WP_011234533_1]

19. Enoyl-[acyl-carrier-protein] reductase (NADPH) (n-C12:1) (EAR121y), EC 1.3.1.10
   H+ + NADPH + Trans-3-cis-5-dodecenoyl-[acyl-carrier protein] → Cis-dodec-5-enoyl-[acyl-carrier protein] (n-C12:1) + NADP+  (cytosol)

20. 3-oxoacyl-[acyl-carrier-protein] synthase (n-C14:1) (3OAS141), EC 2.3.1.41
   Cis-dodec-5-enoyl-[acyl-carrier protein] (n-C12:1) + H+ + Malonyl-[acyl-carrier protein] → 3-oxo-cis-myristol-7-eoyl-[acyl-carrier protein] + Acyl carrier protein + CO2  (cytosol)
   Genes: IL_RS00710 [WP_011233403_1] or IL_RS00725 [WP_011233406_1] or fabB [WP_011234272_1] or IL_RS09570 [WP_011235096_1]

21. 3-oxoacyl-[acyl-carrier-protein] reductase (n-C14:1) (3OAR141), EC 1.1.1.100
   3-oxo-cis-myristol-7-eoyl-[acyl-carrier protein] + H+ + NADPH → (R)-3-hydroxy-cis-myristol-7-eoyl-[acyl-carrier protein] + NADP+  (cytosol)
   Genes: IL_RS00425 [WP_011233346_1] or IL_RS04410 [WP_011234117_1] or fabG [WP_011234586_1] or IL_RS07110 [WP_011234632_1]

22. 3-hydroxyacyl-[acyl-carrier-protein] dehydratase (n-C14:1) (3HAD141), EC 4.2.1.61
   (R)-3-hydroxy-cis-myristol-7-eoyl-[acyl-carrier protein] → H2O + Trans-3-cis-7-myristoleoyl-[acyl-carrier protein]  (cytosol)
   Genes: fabZ [WP_011234085_1] or fabA [WP_011234533_1]

23. Enoyl-[acyl-carrier-protein] reductase (NADH) (n-C14:1) (EAR141x), EC 1.3.1.9
   H+ + NADH + Trans-3-cis-7-myristoleoyl-[acyl-carrier protein] → NAD+ + Cis-tetradec-7-enoyl-[acyl-carrier protein] (n-C14:1)  (cytosol)

24. 3-oxoacyl-[acyl-carrier-protein] synthase (n-C16:1) (3OAS161), EC 2.3.1.41
   H+ + Malonyl-[acyl-carrier protein] + Cis-tetradec-7-enoyl-[acyl-carrier protein] (n-C14:1) → 3-oxo-cis-palm-9-eoyl-[acyl-carrier protein] + Acyl carrier protein + CO2  (cytosol)
   Genes: IL_RS00710 [WP_011233403_1] or IL_RS00725 [WP_011233406_1] or fabB [WP_011234272_1] or IL_RS09570 [WP_011235096_1]

25. 3-oxoacyl-[acyl-carrier-protein] reductase (n-C16:1) (3OAR161), EC 1.1.1.100
   3-oxo-cis-palm-9-eoyl-[acyl-carrier protein] + H+ + NADPH → (R)-3-hydroxy-cis-palm-9-eoyl-[acyl-carrier protein] + NADP+  (cytosol)
   Genes: IL_RS00425 [WP_011233346_1] or IL_RS04410 [WP_011234117_1] or fabG [WP_011234586_1] or IL_RS07110 [WP_011234632_1]

26. 3-hydroxyacyl-[acyl-carrier-protein] dehydratase (n-C16:1) (3HAD161), EC 4.2.1.61
   (R)-3-hydroxy-cis-palm-9-eoyl-[acyl-carrier protein] → H2O + Trans-3-cis-9-palmitoleoyl-[acyl-carrier protein]  (cytosol)
   Genes: fabZ [WP_011234085_1] or fabA [WP_011234533_1]

27. Enoyl-[acyl-carrier-protein] reductase (NADPH) (n-C16:1) (EAR161y), EC 1.3.1.10
   H+ + NADPH + Trans-3-cis-9-palmitoleoyl-[acyl-carrier protein] → Cis-hexadec-9-enoyl-[acyl-carrier protein] (n-C16:1) + NADP+  (cytosol)

28. 3-oxoacyl-[acyl-carrier-protein] synthase (n-C18:1) (3OAS181), EC 2.3.1.179
   H+ + Cis-hexadec-9-enoyl-[acyl-carrier protein] (n-C16:1) + Malonyl-[acyl-carrier protein] → 3-oxo-cis-vacc-11-enoyl-[acyl-carrier protein] + Acyl carrier protein + CO2  (cytosol)
   Genes: IL_RS00710 [WP_011233403_1] or IL_RS00725 [WP_011233406_1] or fabB [WP_011234272_1] or IL_RS09570 [WP_011235096_1]

29. 3-oxoacyl-[acyl-carrier-protein] reductase (n-C18:1) (3OAR181), EC 1.1.1.100
   3-oxo-cis-vacc-11-enoyl-[acyl-carrier protein] + H+ + NADPH → (R)-3-hydroxy-cis-vacc-11-enoyl-[acyl-carrier protein] + NADP+  (cytosol)
   Genes: IL_RS00425 [WP_011233346_1] or IL_RS04410 [WP_011234117_1] or fabG [WP_011234586_1] or IL_RS07110 [WP_011234632_1]

30. 3-hydroxyacyl-[acyl-carrier-protein] dehydratase (n-C18:1) (3HAD181), EC 4.2.1.61
   (R)-3-hydroxy-cis-vacc-11-enoyl-[acyl-carrier protein] → H2O + Trans-3-cis-11-vacceoyl-[acyl-carrier protein]  (cytosol)
   Genes: fabZ [WP_011234085_1] or fabA [WP_011234533_1]

31. Enoyl-[acyl-carrier-protein] reductase (NADH) (n-C18:1) (EAR181x), EC 1.3.1.9
   H+ + NADH + Trans-3-cis-11-vacceoyl-[acyl-carrier protein] → NAD+ + Cis-octadec-11-enoyl-[acyl-carrier protein] (n-C18:1)  (cytosol)

32. Acyl-[acyl-carrier-protein] synthetase (n-C14:0) (AACPS1), EC 6.2.1.20
   Acyl carrier protein + ATP + Tetradecanoate (n-C14:0) → AMP + Myristoyl-ACP (n-C14:0ACP) + Diphosphate  (cytosol)
   Genes: IL_RS00465 [WP_011233354_1]

33. 3-oxoacyl-[acyl-carrier-protein] synthase (n-C16:0) (3OAS160), EC 2.3.1.86
   H+ + Malonyl-[acyl-carrier protein] + Myristoyl-ACP (n-C14:0ACP) → 3-Oxohexadecanoyl-[acyl-carrier protein] + Acyl carrier protein + CO2  (cytosol)
   Genes: IL_RS00710 [WP_011233403_1] or IL_RS00725 [WP_011233406_1] or fabB [WP_011234272_1] or IL_RS09570 [WP_011235096_1]

34. 3-oxoacyl-[acyl-carrier-protein] reductase (n-C16:0) (3OAR160), EC 2.3.1.86
   3-Oxohexadecanoyl-[acyl-carrier protein] + H+ + NADPH ⇌ R-3-hydroxypalmitoyl-[acyl-carrier protein] + NADP+  (cytosol)
   Genes: IL_RS00425 [WP_011233346_1] or IL_RS04410 [WP_011234117_1] or fabG [WP_011234586_1] or IL_RS07110 [WP_011234632_1]

35. 3-hydroxyacyl-[acyl-carrier-protein] dehydratase (n-C16:0) (3HAD160), EC 4.2.1.59
   R-3-hydroxypalmitoyl-[acyl-carrier protein] → H2O + Trans-Hexadec-2-enoyl-[acyl-carrier protein]  (cytosol)
   Genes: fabZ [WP_011234085_1] or fabA [WP_011234533_1]

36. Enoyl-[acyl-carrier-protein] reductase (NADH) (n-C16:0) (EAR160x), EC 1.3.1.9
   H+ + NADH + Trans-Hexadec-2-enoyl-[acyl-carrier protein] → NAD+ + Palmitoyl-ACP (n-C16:0ACP)  (cytosol)

37. 3-oxoacyl-[acyl-carrier-protein] synthase (n-C18:0) (3OAS180), EC 2.3.1.41
   H+ + Malonyl-[acyl-carrier protein] + Palmitoyl-ACP (n-C16:0ACP) → 3-Oxooctadecanoyl-[acyl-carrier protein] + Acyl carrier protein + CO2  (cytosol)
   Genes: IL_RS00710 [WP_011233403_1] or IL_RS00725 [WP_011233406_1] or fabB [WP_011234272_1] or IL_RS09570 [WP_011235096_1]

38. 3-oxoacyl-[acyl-carrier-protein] reductase (n-C18:0) (3OAR180), EC 1.1.1.100
   3-Oxooctadecanoyl-[acyl-carrier protein] + H+ + NADPH ⇌ (R)-3-Hydroxyoctadecanoyl-[acyl-carrier protein] + NADP+  (cytosol)
   Genes: IL_RS00425 [WP_011233346_1] or IL_RS04410 [WP_011234117_1] or fabG [WP_011234586_1] or IL_RS07110 [WP_011234632_1]

39. 3-hydroxyacyl-[acyl-carrier-protein] dehydratase (n-C18:0) (3HAD180), EC 4.2.1.61
   (R)-3-Hydroxyoctadecanoyl-[acyl-carrier protein] → H2O + Trans-octadec-2-enoyl-[acyl-carrier protein]  (cytosol)
   Genes: fabZ [WP_011234085_1] or fabA [WP_011234533_1]

40. Enoyl-[acyl-carrier-protein] reductase (NADH) (n-C18:0) (EAR180x), EC 1.3.1.9
   H+ + NADH + Trans-octadec-2-enoyl-[acyl-carrier protein] → NAD+ + Octadecanoyl-ACP (n-C18:0ACP)  (cytosol)

41. Acyl-[acyl-carrier-protein] synthetase  (n-C14:1) (AACPS2), EC 6.2.1.20
   Acyl carrier protein + ATP + Tetradecenoate (n-C14:1) → AMP + Diphosphate + Cis-tetradec-7-enoyl-[acyl-carrier protein] (n-C14:1)  (cytosol)
   Genes: IL_RS00465 [WP_011233354_1]

42. Acyl-[acyl-carrier-protein] synthetase  (n-C16:0) (AACPS3), EC 6.2.1.20
   Acyl carrier protein + ATP + Hexadecanoate (n-C16:0) → AMP + Palmitoyl-ACP (n-C16:0ACP) + Diphosphate  (cytosol)
   Genes: IL_RS00465 [WP_011233354_1]

43. Acyl-[acyl-carrier-protein] synthetase  (n-C16:1) (AACPS4)
   Acyl carrier protein + ATP + Hexadecenoate (n-C16:1) → AMP + Cis-hexadec-9-enoyl-[acyl-carrier protein] (n-C16:1) + Diphosphate  (cytosol)
   Genes: IL_RS00465 [WP_011233354_1]

44. Acyl-[acyl-carrier-protein] synthetase  (n-C18:1) (AACPS5)
   Acyl carrier protein + ATP + Octadecenoate (n-C18:1) → AMP + Cis-octadec-11-enoyl-[acyl-carrier protein] (n-C18:1) + Diphosphate  (cytosol)
   Genes: IL_RS00465 [WP_011233354_1]

45. Acyl-[acyl-carrier-protein] synthetase  (n-C18:0) (AACPS6), EC 6.2.1.20
   Acyl carrier protein + ATP + Octadecanoate (n-C18:0) → AMP + Octadecanoyl-ACP (n-C18:0ACP) + Diphosphate  (cytosol)
   Genes: IL_RS00465 [WP_011233354_1]

46. Acyl-[acyl-carrier-protein] synthetase  (n-C12:0) (AACPS7), EC 6.2.1.
   Acyl carrier protein + ATP + Dodecanoate (n-C12:0) → AMP + Dodecanoyl-ACP (n-C12:0ACP) + Diphosphate  (cytosol)
   Genes: IL_RS00465 [WP_011233354_1]

47. 3-oxoacyl-[acyl-carrier-protein] synthase (n-C14:0) (3OAS140), EC 2.3.1.86
   Dodecanoyl-ACP (n-C12:0ACP) + H+ + Malonyl-[acyl-carrier protein] → 3-Oxotetradecanoyl-[acyl-carrier protein] + Acyl carrier protein + CO2  (cytosol)
   Genes: IL_RS00710 [WP_011233403_1] or IL_RS00725 [WP_011233406_1] or fabB [WP_011234272_1] or IL_RS09570 [WP_011235096_1]

48. 3-oxoacyl-[acyl-carrier-protein] reductase (n-C14:0) (3OAR140), EC 2.3.1.86
   3-Oxotetradecanoyl-[acyl-carrier protein] + H+ + NADPH ⇌ (R)-3-Hydroxytetradecanoyl-[acyl-carrier protein] + NADP+  (cytosol)
   Genes: IL_RS00425 [WP_011233346_1] or IL_RS04410 [WP_011234117_1] or fabG [WP_011234586_1] or IL_RS07110 [WP_011234632_1]

49. 3-hydroxyacyl-[acyl-carrier-protein] dehydratase (n-C14:0) (3HAD140), EC 4.2.1.59
   (R)-3-Hydroxytetradecanoyl-[acyl-carrier protein] → H2O + Trans-Tetradec-2-enoyl-[acyl-carrier protein]  (cytosol)
   Genes: fabZ [WP_011234085_1] or fabA [WP_011234533_1]

50. Enoyl-[acyl-carrier-protein] reductase (NADPH) (n-C14:0) (EAR140y), EC 2.3.1.86
   H+ + NADPH + Trans-Tetradec-2-enoyl-[acyl-carrier protein] → Myristoyl-ACP (n-C14:0ACP) + NADP+  (cytosol)

51. Acyl-[acyl-carrier-protein] synthetase  (n-C10:0) (AACPS8), EC 6.2.1.20
   Acyl carrier protein + ATP + Decanoate (n-C10:0) → AMP + Decanoyl-ACP (n-C10:0ACP) + Diphosphate  (cytosol)
   Genes: IL_RS00465 [WP_011233354_1]

52. 3-oxoacyl-[acyl-carrier-protein] synthase (n-C12:0) (3OAS120), EC 2.3.1.86
   Decanoyl-ACP (n-C10:0ACP) + H+ + Malonyl-[acyl-carrier protein] → 3-Oxododecanoyl-[acyl-carrier protein] + Acyl carrier protein + CO2  (cytosol)
   Genes: IL_RS00710 [WP_011233403_1] or IL_RS00725 [WP_011233406_1] or fabB [WP_011234272_1] or IL_RS09570 [WP_011235096_1]

53. 3-oxoacyl-[acyl-carrier-protein] reductase (n-C12:0) (3OAR120), EC 2.3.1.86
   3-Oxododecanoyl-[acyl-carrier protein] + H+ + NADPH ⇌ (R)-3-Hydroxydodecanoyl-[acyl-carrier protein] + NADP+  (cytosol)
   Genes: IL_RS00425 [WP_011233346_1] or IL_RS04410 [WP_011234117_1] or fabG [WP_011234586_1] or IL_RS07110 [WP_011234632_1]

54. 3-hydroxyacyl-[acyl-carrier-protein] dehydratase (n-C12:0) (3HAD120), EC 4.2.1.59
   (R)-3-Hydroxydodecanoyl-[acyl-carrier protein] → H2O + Trans-Dodec-2-enoyl-[acyl-carrier protein]  (cytosol)
   Genes: fabZ [WP_011234085_1] or fabA [WP_011234533_1]

55. Enoyl-[acyl-carrier-protein] reductase (NADH) (n-C12:0) (EAR120x), EC 2.3.1.-
   H+ + NADH + Trans-Dodec-2-enoyl-[acyl-carrier protein] → Dodecanoyl-ACP (n-C12:0ACP) + NAD+  (cytosol)

56. Acyl-[acyl-carrier-protein] synthetase  (n-C8:0) (AACPS9), EC 6.2.1.
   Acyl carrier protein + ATP + Octanoate (n-C8:0) → AMP + Octanoyl-ACP (n-C8:0ACP) + Diphosphate  (cytosol)
   Genes: IL_RS00465 [WP_011233354_1]

57. D-alanine-D-alanine ligase (reversible) (ALAALAr), EC 6.3.2.4
   2 D-Alanine + ATP ⇌ ADP + D-Alanyl-D-alanine + H+ + Phosphate  (cytosol)
   Genes: IL_RS02230 [WP_011233699_1]

58. UDP-N-acetylmuramoyl-L-alanyl-D-glutamyl-meso-2,6-diaminopimeloyl-D-alanyl-D-alanine synthetase (UGMDDS), EC 6.3.2.10
   D-Alanyl-D-alanine + ATP + UDP-N-acetylmuramoyl-L-alanyl-D-gamma-glutamyl-meso-2,6-diaminopimelate → ADP + H+ + Phosphate + UDP-N-acetylmuramoyl-L-alanyl-D-glutamyl-meso-2,6-diaminopimeloyl-D-alanyl-D-alanine  (cytosol)
   Genes: IL_RS02200 [WP_011233693_1]

59. Phospho-N-acetylmuramoyl-pentapeptide-transferase (meso-2,6-diaminopimelate) (PAPPT3), EC 2.7.8.13
   Undecaprenyl phosphate + UDP-N-acetylmuramoyl-L-alanyl-D-glutamyl-meso-2,6-diaminopimeloyl-D-alanyl-D-alanine → Undecaprenyl-diphospho-N-acetylmuramoyl-L-alanyl-D-glutamyl-meso-2,6-diaminopimeloyl-D-alanyl-D-alanine + UMP  (cytosol)
   Genes: mraY [WP_011233694_1]

60. UDP-N-acetylglucosamine-N-acetylmuramyl-(pentapeptide)pyrophosphoryl-undecaprenol N-acetylglucosamine transferase (UAGPT3), EC 2.4.1.227
   UDP-N-acetyl-D-glucosamine + Undecaprenyl-diphospho-N-acetylmuramoyl-L-alanyl-D-glutamyl-meso-2,6-diaminopimeloyl-D-alanyl-D-alanine → H+ + Undecaprenyl-diphospho-N-acetylmuramoyl-(N-acetylglucosamine)-L-ala-D-glu-meso-2,6-diaminopimeloyl-D-ala-D-ala + UDP  (cytosol)
   Genes: murG [WP_011233697_1]

61. Fatty-acid-CoA ligase (decanoate transport via vectoral Co-A coupling) (FACOAL100t2pp)
   ATP [cytosol] + CoA [cytosol] + Decanoate (n-C10:0) [periplasm] + H+ [periplasm] → AMP [cytosol] + Decanoyl-CoA (n-C10:0CoA) [cytosol] + H+ [cytosol] + Diphosphate [cytosol]
   Genes: IL_RS00465 [WP_011233354_1] or fadD [WP_011235059_1] or IL_RS11070 [WP_011235384_1]

62. Fatty-acid-CoA thioesterase (decanoate) (FACOAE100), EC 3.1.2.2
   Decanoyl-CoA (n-C10:0CoA) + H2O → CoA + Decanoate (n-C10:0) + H+  (cytosol)
   Genes: tesB [WP_011234776_1]

63. Fatty-acid-CoA ligase (dodecanoate transport via vectoral Co-A coupling) (FACOAL120t2pp)
   ATP [cytosol] + CoA [cytosol] + Dodecanoate (n-C12:0) [periplasm] + H+ [periplasm] → AMP [cytosol] + Dodecanoyl-CoA (n-C12:0CoA) [cytosol] + H+ [cytosol] + Diphosphate [cytosol]
   Genes: IL_RS00465 [WP_011233354_1] or fadD [WP_011235059_1] or IL_RS11070 [WP_011235384_1]

64. Fatty-acid-CoA thioesterase (dodecanoate) (FACOAE120), EC 3.1.2.2
   Dodecanoyl-CoA (n-C12:0CoA) + H2O → CoA + Dodecanoate (n-C12:0) + H+  (cytosol)
   Genes: tesB [WP_011234776_1]

65. Fatty-acid-CoA ligase (tetradecanoate transport via vectoral Co-A coupling) (FACOAL140t2pp)
   ATP [cytosol] + CoA [cytosol] + H+ [periplasm] + Tetradecanoate (n-C14:0) [periplasm] → AMP [cytosol] + H+ [cytosol] + Diphosphate [cytosol] + Tetradecanoyl-CoA (n-C14:0CoA) [cytosol]
   Genes: IL_RS00465 [WP_011233354_1] or fadD [WP_011235059_1] or IL_RS11070 [WP_011235384_1]

66. Fatty-acid-CoA thioesterase (tetradecanoate) (FACOAE140), EC 3.1.2.2
   H2O + Tetradecanoyl-CoA (n-C14:0CoA) → CoA + H+ + Tetradecanoate (n-C14:0)  (cytosol)
   Genes: tesB [WP_011234776_1]

67. Fatty-acid-CoA ligase (tetradecenoate transport via vectoral Co-A coupling) (FACOAL141t2pp)
   ATP [cytosol] + CoA [cytosol] + H+ [periplasm] + Tetradecenoate (n-C14:1) [periplasm] → AMP [cytosol] + H+ [cytosol] + Diphosphate [cytosol] + Tetradecenoyl-CoA (n-C14:1CoA) [cytosol]
   Genes: IL_RS00465 [WP_011233354_1] or fadD [WP_011235059_1] or IL_RS11070 [WP_011235384_1]

68. Fatty-acid-CoA thioesterase (tetradecenoate) (FACOAE141)
   H2O + Tetradecenoyl-CoA (n-C14:1CoA) → CoA + H+ + Tetradecenoate (n-C14:1)  (cytosol)
   Genes: tesB [WP_011234776_1]

69. Fatty-acid-CoA ligase (hexadecanoate transport via vectoral Co-A coupling) (FACOAL160t2pp)
   ATP [cytosol] + CoA [cytosol] + H+ [periplasm] + Hexadecanoate (n-C16:0) [periplasm] → AMP [cytosol] + H+ [cytosol] + Palmitoyl-CoA (n-C16:0CoA) [cytosol] + Diphosphate [cytosol]
   Genes: IL_RS00465 [WP_011233354_1] or fadD [WP_011235059_1] or IL_RS11070 [WP_011235384_1]

70. Fatty-acid-CoA thioesterase (hexadecanoate) (FACOAE160), EC 3.1.2.22
   H2O + Palmitoyl-CoA (n-C16:0CoA) → CoA + H+ + Hexadecanoate (n-C16:0)  (cytosol)
   Genes: tesB [WP_011234776_1]

71. Fatty-acid-CoA ligase (hexadecenoate transport via vectoral Co-A coupling) (FACOAL161t2pp)
   ATP [cytosol] + CoA [cytosol] + H+ [periplasm] + Hexadecenoate (n-C16:1) [periplasm] → AMP [cytosol] + H+ [cytosol] + Hexadecenoyl-CoA (n-C16:1CoA) [cytosol] + Diphosphate [cytosol]
   Genes: IL_RS00465 [WP_011233354_1] or fadD [WP_011235059_1] or IL_RS11070 [WP_011235384_1]

72. Fatty-acid-CoA thioesterase (hexadecenoate) (FACOAE161)
   H2O + Hexadecenoyl-CoA (n-C16:1CoA) → CoA + H+ + Hexadecenoate (n-C16:1)  (cytosol)
   Genes: tesB [WP_011234776_1]

73. Fatty-acid-CoA ligase (octadecanoate transport via vectoral Co-A coupling) (FACOAL180t2pp)
   ATP [cytosol] + CoA [cytosol] + H+ [periplasm] + Octadecanoate (n-C18:0) [periplasm] → AMP [cytosol] + H+ [cytosol] + Diphosphate [cytosol] + Stearoyl-CoA (n-C18:0CoA) [cytosol]
   Genes: IL_RS00465 [WP_011233354_1] or fadD [WP_011235059_1] or IL_RS11070 [WP_011235384_1]

74. Fatty-acid-CoA thioesterase (octadecanoate) (FACOAE180), EC 3.1.2.2
   H2O + Stearoyl-CoA (n-C18:0CoA) → CoA + H+ + Octadecanoate (n-C18:0)  (cytosol)
   Genes: tesB [WP_011234776_1]

75. Fatty-acid-CoA ligase (octadecenoate transport via vectoral Co-A coupling) (FACOAL181t2pp)
   ATP [cytosol] + CoA [cytosol] + H+ [periplasm] + Octadecenoate (n-C18:1) [periplasm] → AMP [cytosol] + H+ [cytosol] + Octadecenoyl-CoA (n-C18:1CoA) [cytosol] + Diphosphate [cytosol]
   Genes: IL_RS00465 [WP_011233354_1] or fadD [WP_011235059_1] or IL_RS11070 [WP_011235384_1]

76. Fatty-acid-CoA thioesterase (octadecenoate) (FACOAE181)
   H2O + Octadecenoyl-CoA (n-C18:1CoA) → CoA + H+ + Octadecenoate (n-C18:1)  (cytosol)
   Genes: tesB [WP_011234776_1]

77. Fatty-acid-CoA ligase (hexanoate transport via vectoral Co-A coupling) (FACOAL60t2pp)
   ATP [cytosol] + CoA [cytosol] + H+ [periplasm] + Hexanoate (n-C6:0) [periplasm] → AMP [cytosol] + H+ [cytosol] + Hexanoyl-CoA (n-C6:0CoA) [cytosol] + Diphosphate [cytosol]
   Genes: IL_RS00465 [WP_011233354_1] or fadD [WP_011235059_1] or IL_RS11070 [WP_011235384_1]

78. Fatty-acid-CoA thioesterase (hexanoate) (FACOAE60)
   H2O + Hexanoyl-CoA (n-C6:0CoA) → CoA + H+ + Hexanoate (n-C6:0)  (cytosol)
   Genes: tesB [WP_011234776_1]

79. Fatty-acid-CoA ligase (octanoate transport via vectoral Co-A coupling) (FACOAL80t2pp)
   ATP [cytosol] + CoA [cytosol] + H+ [periplasm] + Octanoate (n-C8:0) [periplasm] → AMP [cytosol] + H+ [cytosol] + Octanoyl-CoA (n-C8:0CoA) [cytosol] + Diphosphate [cytosol]
   Genes: IL_RS00465 [WP_011233354_1] or fadD [WP_011235059_1] or IL_RS11070 [WP_011235384_1]

80. Fatty-acid-CoA thioesterase (octanoate) (FACOAE80)
   H2O + Octanoyl-CoA (n-C8:0CoA) → CoA + H+ + Octanoate (n-C8:0)  (cytosol)
   Genes: tesB [WP_011234776_1]

81. Glucosamine-1-phosphate N-acetyltransferase (G1PACT), EC 2.3.1.157
   Acetyl-CoA + D-Glucosamine 1-phosphate → N-Acetyl-D-glucosamine 1-phosphate + CoA + H+  (cytosol)
   Genes: IL_RS02805 [WP_011233811_1] or glmU [WP_011235840_1]

82. UDP-N-acetylglucosamine diphosphorylase (UAGDP), EC 2.7.7.23
   N-Acetyl-D-glucosamine 1-phosphate + H+ + UTP → Diphosphate + UDP-N-acetyl-D-glucosamine  (cytosol)
   Genes: IL_RS02805 [WP_011233811_1] or glmU [WP_011235840_1]

83. UDP-N-acetylglucosamine 1-carboxyvinyltransferase (UAGCVT), EC 2.5.1.7
   Phosphoenolpyruvate + UDP-N-acetyl-D-glucosamine → Phosphate + UDP-N-acetyl-3-O-(1-carboxyvinyl)-D-glucosamine  (cytosol)
   Genes: murA [WP_011233670_1]

84. UDP-N-acetylenolpyruvoylglucosamine reductase (UAPGR), EC 1.3.1.98
   H+ + NADPH + UDP-N-acetyl-3-O-(1-carboxyvinyl)-D-glucosamine → NADP+ + UDP-N-acetylmuramate  (cytosol)
   Genes: murB [WP_011235232_1]

85. UDP-N-acetylmuramoyl-L-alanine synthetase (UAMAS), EC 6.3.2.8
   L-Alanine + ATP + UDP-N-acetylmuramate → ADP + H+ + Phosphate + UDP-N-acetylmuramoyl-L-alanine  (cytosol)
   Genes: murC [WP_011233698_1]

86. UDP-N-acetylmuramoyl-L-alanyl-D-glutamate synthetase (UAMAGS), EC 6.3.2.9
   ATP + D-Glutamate + UDP-N-acetylmuramoyl-L-alanine → ADP + H+ + Phosphate + UDP-N-acetylmuramoyl-L-alanyl-D-glutamate  (cytosol)
   Genes: murD [WP_011233695_1]

87. UDP-N-acetylmuramoyl-L-alanyl-D-glutamyl-meso-2,6-diaminopimelate synthetase (UAAGDS), EC 6.3.2.13
   Meso-2,6-Diaminoheptanedioate + ATP + UDP-N-acetylmuramoyl-L-alanyl-D-glutamate → ADP + H+ + Phosphate + UDP-N-acetylmuramoyl-L-alanyl-D-gamma-glutamyl-meso-2,6-diaminopimelate  (cytosol)
   Genes: WP_011233692.1

88. Alpha-D-glucose cytidylyltransferase (G1PCTYT), EC 2.7.7.33
   CTP + D-Glucose 1-phosphate + H+ ⇌ Diphosphate + CDP-glucose  (cytosol)

89. CDP glucose 4 6 dehydratase (CDPGLC46DH), EC 4.2.1.45
   CDP-glucose → H2O + CDP-4-dehydro-6-deoxy-D-glucose  (cytosol)

90. CDP 4 dehydro 6 deoxyglucose reductase (CDP4D6DGLCRx)
   H+ + NADH + CDP-4-dehydro-6-deoxy-D-glucose → H2O + NAD+ + CDP-4-dehydro-3-6-dideoxy-D-glucose  (cytosol)

91. CDP abequose synthase (CDPABEQS)
   H+ + NADH + CDP-4-dehydro-3-6-dideoxy-D-glucose → NAD+ + CDP-abequose  (cytosol)

92. Abequosyl transferase (UDCPAT)
   CDP-abequose + Undecaprenyl diphosphate galactose-rhamnose-mannose → CDP + H+ + Undecaprenyl diphosphate galactose-rhamnose-mannose-abequose  (cytosol)

93. O-antigen Acetyl-Transferase (OACT)
   Acetyl-CoA + Undecaprenyl diphosphate galactose-rhamnose-mannose-abequose → CoA + Undecaprenyl diphosphate galactose-rhamnose-mannose-abequose-acetyl  (cytosol)

94. Glucose-1-phosphate thymidylyltransferase (G1PTT), EC 2.7.7.24
   DTTP + D-Glucose 1-phosphate + H+ → DTDPglucose + Diphosphate  (cytosol)
   Genes: rfbA [WP_011233800_1]

95. DTDPglucose 4,6-dehydratase (TDPGDH), EC 4.2.1.46
   DTDPglucose → DTDP-4-dehydro-6-deoxy-D-glucose + H2O  (cytosol)
   Genes: rfbB [WP_011233799_1]

96. DTDP-4-dehydrorhamnose 3,5-epimerase (TDPDRE), EC 5.1.3.13
   DTDP-4-dehydro-6-deoxy-D-glucose → DTDP-4-dehydro-6-deoxy-L-mannose  (cytosol)

97. DTDP-4-dehydrorhamnose reductase (TDPDRR), EC 1.1.1.133
   DTDP-4-dehydro-6-deoxy-L-mannose + H+ + NADPH → DTDP-L-rhamnose + NADP+  (cytosol)

98. Rhamnosyl transferase (UDCPRT)
   DTDP-L-rhamnose + Undecaprenyl diphosphate galactose → DTDP + H+ + Undecaprenyl diphosphate galactose-rhamnose  (cytosol)

99. Mannosyl transferase (UDCPMT)
   GDP-D-mannose + Undecaprenyl diphosphate galactose-rhamnose → GDP + H+ + Undecaprenyl diphosphate galactose-rhamnose-mannose  (cytosol)

100. UTP-glucose-1-phosphate uridylyltransferase (irreversible) (GALUi), EC 2.7.7.9
   D-Glucose 1-phosphate + H+ + UTP → Diphosphate + UDPglucose  (cytosol)
   Genes: galU [WP_011234345_1]

101. UDPglucose 6-dehydrogenase (UDPGD), EC 1.1.1.22
   H2O + 2 NAD+ + UDPglucose → 3 H+ + 2 NADH + UDP-D-glucuronate  (cytosol)
   Genes: IL_RS02730 [WP_011233796_1]

102. Glutamine-fructose-6-phosphate transaminase (GF6PTA), EC 2.6.1.16
   D-Fructose 6-phosphate + L-Glutamine → D-Glucosamine 6-phosphate + L-Glutamate  (cytosol)
   Genes: glmS [WP_011235839_1]

103. Phosphoglucosamine mutase (PGAMT), EC 5.4.2.10
   D-Glucosamine 1-phosphate ⇌ D-Glucosamine 6-phosphate  (cytosol)
   Genes: glmM [WP_011234224_1] or pgm [WP_011234717_1]

104. Glutamate racemase (GLUR), EC 5.1.1.3
   D-Glutamate ⇌ L-Glutamate  (cytosol)
   Genes: murI [WP_011233853_1]

105. Myo-inositol 1-phosphatase (MI1PP), EC 3.1.3.25
   H2O + 1D-myo-Inositol 1-phosphate → Myo-Inositol + Phosphate  (cytosol)
   Genes: suhB [WP_011235271_1]

106. Phospholipase A (phosphatidylglycerol) (PLIPA1)
   H2O + 0.02 Phosphatidylglycerol (Ecoli) → H+ + 0.36 Hexadecanoate (n-C16:0) + 0.07 Hexadecenoate (n-C16:1) + 0.5 Octadecenoate (n-C18:1) + 0.02 Tetradecanoate (n-C14:0) + 0.05 Tetradecenoate (n-C14:1) + 0.02 Acyl-glycerophosphoglycerol (E.coli)  (cytosol)

107. Lysophospholipase L (acyl-glycerophosphoglycerol) (LPLIPA1)
   H2O + 0.02 Acyl-glycerophosphoglycerol (E.coli) → Glycerophosphoglycerol + H+ + 0.36 Hexadecanoate (n-C16:0) + 0.07 Hexadecenoate (n-C16:1) + 0.5 Octadecenoate (n-C18:1) + 0.02 Tetradecanoate (n-C14:0) + 0.05 Tetradecenoate (n-C14:1)  (cytosol)
   Genes: IL_RS12475 [WP_011235657_1]

108. Undecaprenyl-diphosphatase (UDCPDP)
   H2O + Undecaprenyl diphosphate → H+ + Phosphate + Undecaprenyl phosphate  (cytosol)
   Genes: IL_RS07370 [WP_011234683_1]

109. Undecaprenol-phosphate galactosephosphotransferase (UDCPGT)
   2 H+ + Undecaprenyl phosphate + UDPgalactose → UMP + Undecaprenyl diphosphate galactose  (cytosol)

110. Undecaprenyl-diphosphatase (periplasm) (UDCPDPex)
   H2O + Undecaprenyl diphosphate → H+ + Phosphate + Undecaprenyl phosphate  (extracellular space)
   Genes: IL_RS07370 [WP_011234683_1]

111. GDP-mannose phyrophosphatase (GDPMNP), EC 3.6.1.21
   GDP-D-mannose + H2O → GMP + 2 H+ + D-Mannose 1-phosphate  (cytosol)

112. Mannose-1-phosphate guanylyltransferase (GDP) (MAN1PT2), EC 2.7.7.22
   GDP + H+ + D-Mannose 1-phosphate → GDP-D-mannose + Phosphate  (cytosol)
   Genes: IL_RS02805 [WP_011233811_1] or murU [WP_011235454_1]